Pyrimidine metabolism - Protaetiibacter larvae
KEGG pathway lyk00240
Organism: Protaetiibacter larvae (Prokaryotes > Bacteria > Actinomycetota > Protaetiibacter)
Genes are placed on KEGG's reference pathway by orthology. The organism may not use every step.
Class: Metabolism > Nucleotide metabolism

## Pyrimidine deoxyribonucleotide biosynthesis, UDP => dTTP (module M00938, complete in this genome)
1. UDP => dUDP. dUDP + Thioredoxin disulfide + H2O <=> Thioredoxin + UDP (R02018, EC 1.17.4.1). Catalysed by ribonucleoside-diphosphate reductase alpha chain: FLP23_05110; ribonucleoside-diphosphate reductase beta chain: FLP23_05115.
2. dUDP <=> dUTP. ATP + dUDP <=> ADP + dUTP (R02331, EC 2.7.4.6). Catalysed by nucleoside-diphosphate kinase: FLP23_06730.
3. dUTP => dUMP. dUTP + H2O <=> dUMP + Diphosphate (R02100, EC 3.6.1.23). Catalysed by dUTP diphosphatase: FLP23_09255.
4. dUMP => dTMP. 5,10-Methylenetetrahydrofolate + dUMP + NADPH + H+ <=> Tetrahydrofolate + dTMP + NADP+ (R06613, EC 2.1.1.148). Catalysed by thymidylate synthase (FAD): FLP23_07440.
5. dTMP => dTDP. ATP + dTMP <=> ADP + dTDP (R02094, EC 2.7.4.9). Catalysed by dTMP kinase: tmk (FLP23_00840).
6. dTDP <=> dTTP. ATP + dTDP <=> ADP + dTTP (R02093, EC 2.7.4.6). Catalysed by nucleoside-diphosphate kinase: FLP23_06730.

## Pyrimidine ribonucleotide biosynthesis, UMP => UDP/UTP,CDP/CTP (module M00052, complete in this genome)
1. UMP <=> UDP. ATP + UMP <=> ADP + UDP (R00158, EC 2.7.4.22). Catalysed by uridylate kinase: FLP23_11365.
2. UDP <=> UTP. ATP + UDP <=> ADP + UTP (R00156, EC 2.7.4.6). Catalysed by nucleoside-diphosphate kinase: FLP23_06730.
3. UTP => CTP. ATP + UTP + Ammonia <=> ADP + Orthophosphate + CTP (R00571, EC 6.3.4.2). Catalysed by CTP synthase: FLP23_07755. Alternatively: ATP + UTP + L-Glutamine + H2O <=> ADP + Orthophosphate + CTP + L-Glutamate (R00573, EC 6.3.4.2). Catalysed by CTP synthase: FLP23_07755.
4. CTP <=> CDP. ATP + CDP <=> ADP + CTP (R00570, EC 2.7.4.6). Catalysed by nucleoside-diphosphate kinase: FLP23_06730.

## Deoxyribonucleotide biosynthesis, ADP/GDP/CDP/UDP => dATP/dGTP/dCTP/dUTP (module M00053, complete in this genome)
1. ADP => dADP. dADP + Thioredoxin disulfide + H2O <=> Thioredoxin + ADP (R02017, EC 1.17.4.1). Catalysed by ribonucleoside-diphosphate reductase alpha chain: FLP23_05110; ribonucleoside-diphosphate reductase beta chain: FLP23_05115.
2. dADP => dATP. ATP + dADP <=> ADP + dATP (R01137, EC 2.7.4.6). Catalysed by nucleoside-diphosphate kinase: FLP23_06730.
3. New starting compound: GDP => dGDP. dGDP + Thioredoxin disulfide + H2O <=> GDP + Thioredoxin (R02019, EC 1.17.4.1). Catalysed by ribonucleoside-diphosphate reductase alpha chain: FLP23_05110; ribonucleoside-diphosphate reductase beta chain: FLP23_05115.
4. dGDP => dGTP. ATP + dGDP <=> ADP + dGTP (R01857, EC 2.7.4.6). Catalysed by nucleoside-diphosphate kinase: FLP23_06730.
5. New starting compound: CDP => dCDP. dCDP + Thioredoxin disulfide + H2O <=> Thioredoxin + CDP (R02024, EC 1.17.4.1). Catalysed by ribonucleoside-diphosphate reductase alpha chain: FLP23_05110; ribonucleoside-diphosphate reductase beta chain: FLP23_05115.
6. dCDP <=> dCTP. ATP + dCDP <=> ADP + dCTP (R02326, EC 2.7.4.6). Catalysed by nucleoside-diphosphate kinase: FLP23_06730.
7. New starting compound: UDP => dUDP. Reaction R02018 (FLP23_05110, FLP23_05115), as in step 1 of module M00938.
8. dUDP <=> dUTP. Reaction R02331 (FLP23_06730), as in step 2 of module M00938.

## De novo pyrimidine biosynthesis, glutamine (+ PRPP) => UMP (module M00051, partly present)
1. L-Glutamine => Carbamoyl phosphate. 2 ATP + L-Glutamine + HCO3- + H2O <=> 2 ADP + Orthophosphate + L-Glutamate + Carbamoyl phosphate (R00575, EC 6.3.5.5). Catalysed by carbamoyl-phosphate synthase large subunit: carB (FLP23_08935); carbamoyl-phosphate synthase small subunit: carA (FLP23_08940).
2. Carbamoyl phosphate => N-Carbamoyl-L-aspartate. Carbamoyl phosphate + L-Aspartate <=> Orthophosphate + N-Carbamoyl-L-aspartate (R01397, EC 2.1.3.2). Catalysed by aspartate carbamoyltransferase catalytic subunit: FLP23_08955.
3. N-Carbamoyl-L-aspartate <=> (S)-Dihydroorotate. (S)-Dihydroorotate + H2O <=> N-Carbamoyl-L-aspartate (R01993, EC 3.5.2.3). Catalysed by dihydroorotase: FLP23_08950.
4. (S)-Dihydroorotate <=> Orotate. (S)-Dihydroorotate + Quinone <=> Orotate + Hydroquinone (R01868, EC 1.3.5.2). Catalysed by dihydroorotate dehydrogenase: FLP23_08195.
5. Orotate + 5-Phospho-alpha-D-ribose 1-diphosphate <=> Orotidine 5'-phosphate. Orotidine 5'-phosphate + Diphosphate <=> Orotate + 5-Phospho-alpha-D-ribose 1-diphosphate (R01870, EC 2.4.2.10). Catalysed by orotate phosphoribosyltransferase: FLP23_03240.
6. Orotidine 5'-phosphate => UMP. Orotidine 5'-phosphate <=> UMP + CO2 (R00965, EC 4.1.1.23). Catalysed by orotidine-5'-phosphate decarboxylase: pyrF (FLP23_08930).

## Pyrimidine degradation, uracil => beta-alanine, thymine => 3-aminoisobutanoate (module M00046, partly present)
1. Uracil <=> 5,6-Dihydrouracil. Reaction R00978 or R00977. No gene is listed for this step.
2. 5,6-Dihydrouracil <=> 3-Ureidopropionate. 5,6-Dihydrouracil + H2O <=> 3-Ureidopropionate (R02269, EC 3.5.2.2). Catalysed by dihydropyrimidinase: hydA (FLP23_11715).
3. 3-Ureidopropionate => beta-Alanine. 3-Ureidopropionate + H2O <=> beta-Alanine + CO2 + Ammonia (R00905, EC 3.5.1.6). Catalysed by beta-ureidopropionase: FLP23_11720.
4. New starting compound: Thymine <=> (R)-5,6-Dihydrothymine. Reaction R01415 or R11026. No gene is listed for this step.
5. (R)-5,6-Dihydrothymine <=> (R)-3-Ureidoisobutyrate. (R)-5,6-Dihydrothymine + H2O <=> (R)-3-Ureidoisobutyrate (R03055, EC 3.5.2.2). Catalysed by dihydropyrimidinase: hydA.
6. (R)-3-Ureidoisobutyrate => (R)-3-Amino-2-methylpropanoate. (R)-3-Ureidoisobutyrate + H2O <=> (R)-3-Amino-2-methylpropanoate + CO2 + Ammonia (R04666, EC 3.5.1.6). Catalysed by beta-ureidopropionase: FLP23_11720.

## Further reactions
* Uracil => UMP. UMP + Diphosphate <=> Uracil + 5-Phospho-alpha-D-ribose 1-diphosphate (R00966, EC 2.4.2.9). Catalysed by uracil phosphoribosyltransferase: FLP23_01735; pyrimidine operon attenuation protein / uracil phosphoribosyltransferase: pyrR (FLP23_08960).
* UMP => Uridine. UMP + H2O <=> Uridine + Orthophosphate (R00963, EC 3.1.3.5). Catalysed by 5'-nucleotidase: FLP23_03250.
* Uridine => UMP. ATP + Uridine <=> ADP + UMP (R00964, EC 2.7.1.48). Catalysed by uridine kinase: FLP23_10065.
* Uracil <=> Pseudouridine 5'-phosphate. Uracil + D-Ribose 5-phosphate <=> Pseudouridine 5'-phosphate + H2O (R01055, EC 4.2.1.70). Catalysed by pseudouridylate synthase: FLP23_01760.
* Uridine => UMP. UTP + Uridine <=> UDP + UMP (R00967). Catalysed by uridine kinase: FLP23_10065.
* Uridine => UMP. GTP + Uridine <=> GDP + UMP (R00968, EC 2.7.1.48). Catalysed by uridine kinase: FLP23_10065.
* Uridine => UMP. ITP + Uridine <=> IDP + UMP (R00970). Catalysed by uridine kinase: FLP23_10065.
* Uridine => UMP. dGTP + Uridine <=> dGDP + UMP (R01880). Catalysed by uridine kinase: FLP23_10065.
* Uridine => UMP. dTTP + Uridine <=> dTDP + UMP (R02097). Catalysed by uridine kinase: FLP23_10065.
* Uridine => UMP. dCTP + Uridine <=> dCDP + UMP (R02327). Catalysed by uridine kinase: FLP23_10065.
* Uridine => UMP. dUTP + Uridine <=> dUDP + UMP (R02332). Catalysed by uridine kinase: FLP23_10065.
* dUMP => dUDP. ATP + dUMP <=> ADP + dUDP (R02098, EC 2.7.4.9). Catalysed by dTMP kinase: tmk.
* dUMP => Deoxyuridine. dUMP + H2O <=> Deoxyuridine + Orthophosphate (R02102, EC 3.1.3.5). Catalysed by 5'-nucleotidase: FLP23_03250.
* Deoxyuridine => dUMP. ATP + Deoxyuridine <=> ADP + dUMP (R02099, EC 2.7.1.21). Catalysed by thymidine kinase: FLP23_00915.
* Deoxyuridine <=> Uracil. Deoxyuridine + Orthophosphate <=> Uracil + 2-Deoxy-D-ribose 1-phosphate (R02484, EC 2.4.2.4). Catalysed by thymidine phosphorylase: FLP23_00640.
* dTMP => Thymidine. dTMP + H2O <=> Thymidine + Orthophosphate (R01569, EC 3.1.3.5). Catalysed by 5'-nucleotidase: FLP23_03250.
* Thymidine => dTMP. ATP + Thymidine <=> ADP + dTMP (R01567, EC 2.7.1.21). Catalysed by thymidine kinase: FLP23_00915.
* Thymidine <=> Thymine + 2-Deoxy-D-ribose 1-phosphate. Thymidine + Orthophosphate <=> Thymine + 2-Deoxy-D-ribose 1-phosphate (R01570, EC 2.4.2.4). Catalysed by thymidine phosphorylase: FLP23_00640.
* dTTP => dTMP. dTTP + H2O <=> dTMP + Diphosphate (R11323, EC 3.6.1.-). Catalysed by nucleoside triphosphate pyrophosphatase: FLP23_00580.
* UTP => UMP. UTP + H2O <=> UMP + Diphosphate (R00662, EC 3.6.1.-). Catalysed by nucleoside triphosphate pyrophosphatase: FLP23_00580.
* CTP => CMP. CTP + H2O <=> CMP + Diphosphate (R00515, EC 3.6.1.-). Catalysed by nucleoside triphosphate pyrophosphatase: FLP23_00580.
* Cytidine => CMP. ATP + Cytidine <=> ADP + CMP (R00513, EC 2.7.1.48). Catalysed by uridine kinase: FLP23_10065.
* CMP => Cytidine. CMP + H2O <=> Cytidine + Orthophosphate (R00511, EC 3.1.3.5). Catalysed by 5'-nucleotidase: FLP23_03250.
* Cytidine => CMP. UTP + Cytidine <=> UDP + CMP (R00516). Catalysed by uridine kinase: FLP23_10065.
* CMP <=> CDP. ATP + CMP <=> ADP + CDP (R00512, EC 2.7.4.25). Catalysed by CMP/dCMP kinase: cmk (FLP23_07795).
* dCMP => Deoxycytidine. dCMP + H2O <=> Deoxycytidine + Orthophosphate (R01664, EC 3.1.3.5). Catalysed by 5'-nucleotidase: FLP23_03250.
* dCMP <=> dCDP. ATP + dCMP <=> ADP + dCDP (R01665, EC 2.7.4.25). Catalysed by CMP/dCMP kinase: cmk.
* 2'-Deoxy-5-hydroxymethylcytidine-5'-diphosphate => 2'-Deoxy-5-hydroxymethylcytidine-5'-triphosphate. 2'-Deoxy-5-hydroxymethylcytidine-5'-diphosphate + ATP <=> 2'-Deoxy-5-hydroxymethylcytidine-5'-triphosphate + ADP (R00139, EC 2.7.4.6). Catalysed by nucleoside-diphosphate kinase: FLP23_06730.
* Deoxycytidine => Deoxyuridine. Deoxycytidine + H2O <=> Deoxyuridine + Ammonia (R02485, EC 3.5.4.5). Catalysed by cytidine deaminase: FLP23_00645.
* dCTP => dUTP. dCTP + H2O <=> dUTP + Ammonia (R02325, EC 3.5.4.13). Catalysed by dCTP deaminase: FLP23_02610.
* Cytidine => CMP. GTP + Cytidine <=> GDP + CMP (R00517, EC 2.7.1.48). Catalysed by uridine kinase: FLP23_10065.
* Cytidine => CMP. dATP + Cytidine <=> dADP + CMP (R01548). Catalysed by uridine kinase: FLP23_10065.
* Cytidine => Uridine. Cytidine + H2O <=> Uridine + Ammonia (R01878, EC 3.5.4.5). Catalysed by cytidine deaminase: FLP23_00645.
* Cytidine => CMP. dGTP + Cytidine <=> dGDP + CMP (R02091). Catalysed by uridine kinase: FLP23_10065.
* Cytidine => CMP. dCTP + Cytidine <=> dCDP + CMP (R02371). Catalysed by uridine kinase: FLP23_10065.
* Cytidine => CMP. dUTP + Cytidine <=> dUDP + CMP (R02372). Catalysed by uridine kinase: FLP23_10065.

## Modules complete in this genome
* Pyrimidine ribonucleotide biosynthesis, UMP => UDP/UTP,CDP/CTP (M00052)
* Deoxyribonucleotide biosynthesis, ADP/GDP/CDP/UDP => dATP/dGTP/dCTP/dUTP (M00053)
* Pyrimidine deoxyribonucleotide biosynthesis, UDP => dTTP (M00938)
